Regulation of seed size

Organism: Saccharum spontaneum
Source: Plant Reactome R-SSP-9035605

Inferred computationally, by protein orthology, from the curated rice pathway; names of forms and residue numbers follow that pathway's proteins.

Parent pathway: Seed development
Child pathways:
- Brassinosteroid signaling
- Auxin signalling

Steps (the source gives no order):

Reaction 1: Localization of SPL13
Equation: Homologues of SPL13 [cytosol] → Homologues of SPL13 [nucleoplasm]
Where:
  Homologues of SPL13 = any of Sspon.02G0035650-2C, Sspon.02G0048200-2D

Reaction 2: Localization of SPL14
Equation: Homologues of IPA1 (SPL14) [cytosol] → Homologues of IPA1 (SPL14) [nucleoplasm]
Where:
  Homologues of IPA1 (SPL14) = any of Sspon.02G0011620-3C, Sspon.02G0011620-1P

Reaction 3: Localization of SPL16
Equation: Sspon.06G0002840-1A [cytosol] → Sspon.06G0002840-1A [nucleoplasm]

Reaction 4: Localization of GRF6
Equation: Homologues of GRF6 [cytosol] → Homologues of GRF6 [nucleoplasm]
Where:
  Homologues of GRF6 = any of Sspon.01G0026220-1A, Sspon.01G0026220-3C

Members (sub-pathways included) (176): Sspon.01G0003870-2B, Sspon.01G0003870-3C, Sspon.01G0003870-4D, Sspon.01G0004790-1A, Sspon.01G0004790-2D, Sspon.01G0006700-1A, Sspon.01G0006700-3D, Sspon.01G0013770-1A, Sspon.01G0015050-1A, Sspon.01G0017760-1A, Sspon.01G0017760-1P, Sspon.01G0017760-2B, Sspon.01G0017760-4D, Sspon.01G0019580-1A, Sspon.01G0021090-2B, Sspon.01G0021090-4D, Sspon.01G0023790-1A, Sspon.01G0023790-1P, Sspon.01G0023790-3C, Sspon.01G0026220-1A, Sspon.01G0026220-3C, Sspon.01G0028160-1A, Sspon.01G0028160-2B, Sspon.01G0028160-4D, Sspon.01G0029520-2B, Sspon.01G0030520-1A, Sspon.01G0030520-1P, Sspon.01G0030520-2D, Sspon.01G0032570-1A, Sspon.01G0032570-1P, Sspon.01G0032570-2P, Sspon.01G0034590-1B, Sspon.01G0034590-2C, Sspon.01G0035250-1B, Sspon.01G0035250-2D, Sspon.01G0038290-1B, Sspon.01G0038290-1T, Sspon.01G0038290-2D, Sspon.02G0004470-1A, Sspon.02G0004470-4D, Sspon.02G0011620-1P, Sspon.02G0011620-3C, Sspon.02G0017410-1A, Sspon.02G0017410-2C, Sspon.02G0024280-1A, Sspon.02G0024280-3D, Sspon.02G0027120-1A, Sspon.02G0027120-1T, Sspon.02G0027120-2B, Sspon.02G0027120-3C, Sspon.02G0027120-4D, Sspon.02G0027920-1A, Sspon.02G0027920-1P, Sspon.02G0027920-3C, Sspon.02G0030980-3C, Sspon.02G0031630-1T, Sspon.02G0031630-2B, Sspon.02G0035650-2C, Sspon.02G0044220-2C, Sspon.02G0048200-2D, Sspon.03G0005950-1A, Sspon.03G0005950-2B, Sspon.03G0006280-3C, Sspon.03G0008570-1A, Sspon.03G0008570-1P, Sspon.03G0010360-1A, Sspon.03G0010360-2B, Sspon.03G0010360-3C, Sspon.03G0022760-1A, Sspon.03G0022760-2B, Sspon.03G0022760-2P, Sspon.03G0022760-3C, Sspon.03G0023530-1T, Sspon.03G0023530-4D, Sspon.03G0023610-1P, Sspon.03G0023610-3C, Sspon.03G0024820-2B, Sspon.03G0027750-3D, Sspon.03G0030270-2C, Sspon.03G0034540-2D, Sspon.04G0000100-2C, Sspon.04G0000100-3D, Sspon.04G0000570-1A, Sspon.04G0000570-3D, Sspon.04G0001230-1A, Sspon.04G0001230-2C, Sspon.04G0001230-3D, Sspon.04G0003600-1P, Sspon.04G0003600-2P, Sspon.04G0010200-2B, Sspon.04G0010200-3C, Sspon.04G0014810-1A, Sspon.04G0014810-3D, Sspon.04G0017640-1P, Sspon.04G0019110-2C, Sspon.04G0022130-1B, Sspon.04G0029550-3D, Sspon.04G0031360-2D, Sspon.04G0033580-1C, Sspon.04G0033580-2D, Sspon.05G0000150-2D, Sspon.05G0002100-1A, Sspon.05G0002100-2B, Sspon.05G0002100-3D, Sspon.05G0009790-1A, Sspon.05G0009790-2B, Sspon.05G0009790-3C, Sspon.05G0010840-2B, Sspon.05G0010840-3C, Sspon.05G0012480-3C, Sspon.05G0012480-4D, Sspon.05G0020310-1A, Sspon.05G0020310-3C, Sspon.05G0022410-2D, Sspon.05G0028050-1B, Sspon.05G0028050-2D, Sspon.05G0033360-1C, Sspon.05G0033360-2D, Sspon.06G0000330-1A, Sspon.06G0000330-2B, Sspon.06G0002840-1A, Sspon.06G0006090-1A, Sspon.06G0006090-4D, Sspon.06G0010720-2B, Sspon.06G0010720-3D, Sspon.06G0013230-1A, Sspon.06G0014540-1A, Sspon.06G0014540-3C, Sspon.06G0016980-2B, Sspon.06G0025370-1B, Sspon.06G0032700-1C, Sspon.06G0032710-2D, Sspon.07G0002120-2C, Sspon.07G0002380-1T, Sspon.07G0002380-2B, Sspon.07G0002380-3D, Sspon.07G0003900-1A, Sspon.07G0003900-2B, Sspon.07G0003900-4D, Sspon.07G0004320-1T, Sspon.07G0010810-3D, Sspon.07G0012970-2B, Sspon.07G0012970-3C, Sspon.07G0012970-4D, Sspon.07G0013370-3C, Sspon.07G0013370-4D, Sspon.07G0021730-1P, Sspon.07G0037550-1D, Sspon.07G0037560-1D, Sspon.08G0006940-1A, Sspon.08G0006940-2C, Sspon.08G0007190-1A, Sspon.08G0007200-1P, Sspon.08G0007200-2B, Sspon.08G0007200-3C, Sspon.08G0007630-2B, Sspon.08G0013070-1A, Sspon.08G0013070-2D, Sspon.08G0014070-2B, Sspon.08G0014070-3D, Sspon.08G0017790-1B, Sspon.08G0017790-2D, Sspon.08G0018300-1B, Sspon.08G0018300-1P, Sspon.08G0018300-3D, Sspon.08G0020950-1B, Sspon.08G0020950-2C, Sspon.08G0022500-1B, Sspon.08G0022500-2C, Sspon.08G0024010-1T, Sspon.08G0024010-2D, Sspon.08G0024960-1C, Sspon.08G0025580-2D, Sspon.08G0029180-1D, Sspon.08G0029850-1D, Sspon.08G0030550-1D